7,8-dihydroneopterin triphosphate biosynthesis in Pedobacter paludis

Class: Cofactor biosynthesis. Proteins placed by automatic annotation (unreviewed entries).

Sub-pathway: 7,8-dihydroneopterin triphosphate from GTP
Step 1 of 1: GTP cyclohydrolase I (EC 3.5.4.16). Genes: folE (DF947_07110, A0A317F3C6)
  GTP + H2O = 7,8-dihydroneopterin 3'-triphosphate + formate + H(+) [RHEA:17473]
